One subsystem of EMBL GEMs Pseudomonas resinovorans NBRC 106553, a genome-scale metabolic model of Pseudomonas resinovorans NBRC 106553: 13 reactions and 18 genes.
The model file names no subsystems; reactions are grouped by the subsystem or pathway that their identifiers have in BiGG, VMH, KEGG or MetaCyc, so a group may be only a fragment of its pathway.

reaction | equation | compartment | EC | gene rule | PMID
Aspartate-semialdehyde dehydrogenase | L-Aspartate 4-semialdehyde + NADP+ + Phosphate ⇌ 4-Phospho-L-aspartate + H+ + NADPH | cytosol | 1.2.1.11 | WP_016491943.1 | -
Aspartate kinase | L-Aspartate + ATP ⇌ 4-Phospho-L-aspartate + ADP | cytosol | 2.7.2.4 | WP_016494098.1 | -
L-allo-threonine dehydrogenase | L-Allo-threonine + NADP+ ⇌ L-2-Amino-3-oxobutanoate + H+ + NADPH | cytosol | 1.1.1.381 | WP_016493066.1 or WP_016495001.1 | -
Dihydrodipicolinate synthase | L-Aspartate 4-semialdehyde + Pyruvate → 2,3-Dihydrodipicolinate + H+ + 2 H2O | cytosol | - | WP_016491775.1 or WP_016494271.1 | -
Dihydrodipicolinate reductase (NADPH) | 2,3-Dihydrodipicolinate + H+ + NADPH → NADP+ + 2,3,4,5-Tetrahydrodipicolinate | cytosol | 1.3.1.26 | WP_016492762.1 or WP_016494785.1 | -
Tetrahydrodipicolinate succinylase | H2O + Succinyl-CoA + 2,3,4,5-Tetrahydrodipicolinate → CoA + N-Succinyl-2-L-amino-6-oxoheptanedioate | cytosol | 2.3.1.117 | WP_016494400.1 or WP_081663928.1 | -
Succinyldiaminopimelate transaminase | 2-Oxoglutarate + N-Succinyl-LL-2,6-diaminoheptanedioate ⇌ L-Glutamate + N-Succinyl-2-L-amino-6-oxoheptanedioate | cytosol | 2.6.1.17 | WP_016494398.1 | -
Homoserine kinase | ATP + L-Homoserine → ADP + H+ + O-Phospho-L-homoserine | cytosol | 2.7.1.39 | WP_016490015.1 | -
Threonine synthase | H2O + O-Phospho-L-homoserine → Phosphate + L-Threonine | cytosol | 4.2.3.1 | WP_016494481.1 | -
Succinyl-diaminopimelate desuccinylase | H2O + N-Succinyl-LL-2,6-diaminoheptanedioate → LL-2,6-Diaminoheptanedioate + Succinate | cytosol | 3.5.1.18 | WP_016494406.1 | -
Diaminopimelate epimerase | LL-2,6-Diaminoheptanedioate ⇌ Meso-2,6-Diaminoheptanedioate | cytosol | 5.1.1.7 | WP_016495345.1 | -
Diaminopimelate decarboxylase | Meso-2,6-Diaminoheptanedioate + H+ → CO2 + L-Lysine | cytosol | 4.1.1.20 | WP_016491179.1 or WP_016495344.1 | -
Lysine decarboxylase | H+ + L-Lysine → 1,5-Diaminopentane + CO2 | cytosol | 4.1.1.18 | WP_016493540.1 | -

Subsystem: Threonine and Lysine Metabolism